CRYGC: predicted functional interactions
Reactome functional interaction network. Organism: Homo sapiens.

CRYGC has a predicted functional interaction (classifier score) with CRYBA4 (0.94), CRYBB1 (0.94), CRYBB2 (0.93), CRYBB3 (0.94), CRYGB (0.94), CRYGD (0.93).